# Exopolysaccharide biosynthesis - Geosporobacter ferrireducens
KEGG pathway gfe00543
Organism: Geosporobacter ferrireducens (Prokaryotes > Bacteria > Clostridia > Geosporobacter)
The steps and any description are KEGG's general ones. This genome's genes are matched to them by orthology.
Class: Metabolism > Glycan biosynthesis and metabolism

Extracellular polysaccharides or exopolysaccharides (EPS) are diverse macromolecules synthesized by microorganisms and secreted into the surrounding environment. Major parts of biofilms for bacterial communities are formed by exopolysaccharides, such as colonic acid, alginate, Psl polysaccharide, poly-N-acetyl-glucosamine and vibrio polysaccharide. Other examples of EPSs include amylovoran and stewartan in plant-pathogenic bacteria, as well as industrially used xanthan.

Genes
* Gferi_11085: undecaprenyl-phosphate alpha-N-acetylglucosaminyl 1-phosphate transferase [K02851; EC 2.7.8.33, 2.7.8.35]
* Gferi_21495: transcriptional regulator [K19294]
* Gferi_08830: glycosyl transferase [K11936; EC 2.4.1.-]
* Gferi_21145: glycosyl transferase [K11936; EC 2.4.1.-]
* Gferi_17255: serine O-acetyltransferase [K00640; EC 2.3.1.30]
